Path2Models BMID000000140952: Lysine degradation
Organism: Desulfotomaculum kuznetsovii (strain DSM 6115 / VKM B-1805 / 17)
8 reactions and 18 genes.
The model assigns no subsystems; reactions are grouped by the KEGG pathway of their KEGG reaction, so a group may be only a fragment of its pathway. Arrows are two-way because the pipeline did not curate directions.

reaction | equation | compartment | EC | gene rule | PMID
MNXR341_i: Acetyl-CoA:acetyl-CoA C-acetyltransferase | CoA + acetoacetyl-CoA(4-) <=> 2 acetyl-CoA(4-) | intracellular | 2.3.1.16, 2.3.1.9 | Desku_0334 or Desku_0337 or Desku_0709 or Desku_0809 or Desku_1211 or Desku_1232 or Desku_2923 | -
MNXR1863_i: (S)-3-Hydroxybutanoyl-CoA hydro-lyase | H2O + crotonoyl-CoA(4-) <=> (S)-3-hydroxybutanoyl-CoA(4-) | intracellular | 4.2.1.-, 4.2.1.116, 4.2.1.17, 4.2.1.55 | Desku_0807 or Desku_1234 or MetaCyc_GHV4_516_MONOMER or MetaCyc_GHV4_836_MONOMER | -
MNXR2899_i: (S)-3-Hydroxybutanoyl-CoA:NAD+ oxidoreductase | H(+) + NADH(2-) + acetoacetyl-CoA(4-) <=> (S)-3-hydroxybutanoyl-CoA(4-) + NAD(+) | intracellular | 1.1.1.157, 1.1.1.211, 1.1.1.35 | Desku_0255 or Desku_0333 or Desku_0810 or Desku_1233 | -
MNXR7279_i: L-erythro-3,5-diaminohexanoate:NAD+ oxidoreductase (deaminating) | H(+) + NADH(2-) + NH4(+) + (5S)-5-amino-3-oxohexanoic acid zwitterion <=> (3S,5S)-3,5-diammoniohexanoate + H2O + NAD(+) | intracellular | 1.4.1.11, 1.4.1.- | - | -
MNXR6765_i: (3S)-3,6-Diaminohexanoate 5,6-aminomutase | (3S)-3,6-diammoniohexanoate <=> (3S,5S)-3,5-diammoniohexanoate | intracellular | 5.4.3.3 | - | -
MNXR32776_i: N6-(L-1,3-Dicarboxypropyl)-L-lysine:NAD+ oxidoreductase | H2O + L-saccharopine + NAD(+) <=> H(+) + NADH(2-) + allysine zwitterion + L-glutamate | intracellular | 1.5.1.9 | MetaCyc_GHV4_3248_MONOMER | -
MNXR8615_i: L-3-Aminobutyryl-CoA ammonia-lyase | NH4(+) + crotonoyl-CoA(4-) <=> L-3-aminobutanoyl-CoA(3-) | intracellular | 4.3.1.14 | - | -
MNXR3345_i: L-Lysine 2,3-aminomutase | L-lysinium(1+) <=> (3S)-3,6-diammoniohexanoate | intracellular | 5.4.3.2 | MetaCyc_GHV4_1223_MONOMER or MetaCyc_GHV4_2638_MONOMER | -